NAD(+) biosynthesis in Cuspidothrix issatschenkoi CHARLIE-1

Class: Cofactor biosynthesis. Proteins placed by automatic annotation (unreviewed entries).

Sub-pathway: iminoaspartate from L-aspartate (oxidase route)
Step 1 of 1: L-aspartate oxidase (EC 1.4.3.16). Genes: nadB (CUN59_01190, A0A2S6CZE8)
  L-aspartate + O2 = iminosuccinate + H2O2 [RHEA:25876]

Sub-pathway: nicotinate D-ribonucleotide from nicotinate
Step 1 of 1: nicotinate phosphoribosyltransferase (EC 6.3.4.21). Genes: CUN59_20230 (A0A2S6CP91)
  5-phospho-alpha-D-ribose 1-diphosphate + nicotinate + ATP + H2O = nicotinate beta-D-ribonucleotide + ADP + phosphate + diphosphate [RHEA:36163]

Sub-pathway: quinolinate from iminoaspartate
Step 1 of 1: quinolinate synthase (EC 2.5.1.72). Genes: nadA (CUN59_04420, A0A2S6CXI1)
  iminosuccinate + dihydroxyacetone phosphate = quinolinate + phosphate + 2 H2O + H(+) [RHEA:25888]

Sub-pathway: nicotinate D-ribonucleotide from quinolinate
Step 1 of 1: nicotinate-nucleotide diphosphorylase (carboxylating) (EC 2.4.2.19). Genes: CUN59_12095 (A0A2S6CTL8)
  nicotinate beta-D-ribonucleotide + CO2 + diphosphate = quinolinate + 5-phospho-alpha-D-ribose 1-diphosphate + 2 H(+) [RHEA:12733]

Sub-pathway: deamido-NAD(+) from nicotinate D-ribonucleotide
Step 1 of 1: nicotinate-nucleotide adenylyltransferase (EC 2.7.7.18). Genes: nadD (CUN59_20225, A0A2S6CPE2)
  nicotinate beta-D-ribonucleotide + ATP + H(+) = deamido-NAD(+) + diphosphate [RHEA:22860]

Sub-pathway: NAD(+) from deamido-NAD(+) (L-Gln route)
Step 1 of 1: NAD(+) synthase (glutamine-hydrolyzing) (EC 6.3.5.1). Genes: nadE (CUN59_20215, A0A2S6CP78)
  deamido-NAD(+) + L-glutamine + ATP + H2O = L-glutamate + AMP + diphosphate + NAD(+) + H(+) [RHEA:24384]
